wogonin metabolism

Organism: Salvia miltiorrhiza Bunge
Source: RedsageCyc enzyme list, placed on PMN pathways by enzyme name (computationally predicted pathway/genome database)

Identifier: PWY-7213
Pathway class: Flavone Biosynthesis
Evidence in the reference record: computational

Summary (from the reference record of this pathway):
Scutellaria baicalensis (Baikal skullcap), a species of the Lamiacea family, belongs to the 50 most important medicinal herbs used in traditional Chinese medicine. Especially the roots of this plant are rich on flavones which are characteristic tracer compounds in Scutellaria plants. The flavone aglycones and glucuronide baicalin, baicalein (see baicalein metabolism), wogonin 7-O-β-D-glucuronate and wogonin are the most extensively studied flavones from Scutellaria and have shown interesting pharmacological properties [PMID 20708926]. Wogonin has been shown its antitumor properties by inducing apoptosis in malignant cells [PMID 23371323], inhibits the hydrogen peroxide induced vascular permeability which may have therapeutic potential for treating breast cancer [PMID 23246481], showed neuro-protective properties in human neural stem cells [PMID 23063682] and has been successfully tested as agent against ocular diseases [PMID 22928823]. The metabolism of wogonin comprises 7-O-glucurosylation [PMID 10724177], deglucuronidation, [PMID 8593473], [PMID 10858442] and 7-O-glucosylation [PMID 10872235] reactions. In contrary to baicalein the 8-methylated flavone wogonin is not an accepted substrate for cell wall peroxidases and therefore not involved in the detoxification of hydrogen peroxide (see baicalein degradation (hydrogen peroxide detoxification)).

Reaction steps:
1. UDP-α-D-glucuronate + wogonin => UDP + wogonin 7-O-β-D-glucuronate + H+ (EC 2.4.1.253; RXN-14060)
   no enzyme is linked to this step in the database
   follows step 2
2. wogonin 7-O-β-D-glucuronate + H2O => wogonin + D-glucopyranuronate (EC 3.2.1.167; RXN-14062)
   no enzyme is linked to this step in the database
3. wogonin + UDP-α-D-glucose => wogonin 7-O-β-D-glucoside + UDP + H+ (EC 2.4.1; RXN-14239)
   enzyme: wogonin 7-O-glucosyltransferase, encoded by SMIL_00024773, SMIL_00027970, SMIL_00030387

Genes (3): SMIL_00024773, SMIL_00027970, SMIL_00030387
